Selenocompound metabolism - Lactiplantibacillus paraplantarum
KEGG pathway lpx00450
Organism: Lactiplantibacillus paraplantarum (Prokaryotes > Bacteria > Bacilli > Lactiplantibacillus)
Projected from a reference pathway through KEGG orthologs, so not all of it need apply to this organism.
Class: Metabolism > Metabolism of other amino acids

[Reactions]
L-Selenocysteine => L-Alanine + Hydrogen selenide. L-Selenocysteine + Reduced acceptor <=> Hydrogen selenide + L-Alanine + Acceptor (R03599, EC 4.4.1.16). Catalysed by cysteine desulfurase / selenocysteine lyase: ASU28_06025.
Selenate => Adenylyl selenate. ATP + Selenate <=> Diphosphate + Adenylyl selenate (R04929, EC 2.7.7.4). Catalysed by sulfate adenylyltransferase: sat (ASU28_05615).
L-Selenocysteine => L-Selenocystathionine. O-Phosphorylhomoserine + L-Selenocysteine <=> L-Selenocystathionine + Orthophosphate (R04944, EC 2.5.1.48). Catalysed by cystathionine gamma-synthase: ASU28_11150.
L-Selenocystathionine => Selenohomocysteine. L-Selenocystathionine + H2O <=> Selenohomocysteine + Ammonia + Pyruvate (R04941, EC 4.4.1.13). Catalysed by cysteine-S-conjugate beta-lyase: ASU28_01595; cysteine-S-conjugate beta-lyase: ASU28_02585, ASU28_11585.
Selenohomocysteine => L-Selenomethionine. Selenohomocysteine + 5-Methyltetrahydropteroyltri-L-glutamate <=> L-Selenomethionine + Tetrahydropteroyltri-L-glutamate (R09365, EC 2.1.1.13, 2.1.1.14). Catalysed by 5-methyltetrahydropteroyltriglutamate--homocysteine methyltransferase: ASU28_05605; methionine synthase / methylenetetrahydrofolate reductase (NADH): ASU28_05600.
L-Selenomethionine => Selenomethionyl-tRNA(Met). ATP + L-Selenomethionine + tRNA(Met) <=> AMP + Diphosphate + Selenomethionyl-tRNA(Met) (R04773, EC 6.1.1.10). Catalysed by methionyl-tRNA synthetase: ASU28_02160.
L-Selenocysteine => L-Selenocystathionine. O-Succinyl-L-homoserine + L-Selenocysteine <=> L-Selenocystathionine + Succinate (R04946, EC 2.5.1.48). Catalysed by cystathionine gamma-synthase: ASU28_11150.
Selenite => Hydrogen selenide. Hydrogen selenide + 3 NADP+ + 3 H2O <=> Selenite + 3 NADPH + 5 H+ (R03596, EC 1.8.1.9). Catalysed by thioredoxin reductase (NADPH): ASU28_04470.
Methylselenic acid => Methaneselenol. 2 NADPH + 2 H+ + Methylselenic acid <=> 2 NADP+ + 2 H2O + Methaneselenol (R09372, EC 1.8.1.9). Catalysed by thioredoxin reductase (NADPH): ASU28_04470.
